Organism: Sus scrofa

Ligands in cell-cell communication lists:
- GNRH1 (Progonadoliberin-1): listed by ConnectomeDB2025; inferred from the human pair; PMID 17452338
- GNRH2: listed by ConnectomeDB2025; inferred from the human pair; PMID 17942747, 19638591

Receptor: UBA6